EMBL GEMs Chryseobacterium wanjuense DSM 17724: Pyruvate metabolism
Organism: Chryseobacterium wanjuense DSM 17724
3 reactions and 2 genes.
The model file names no subsystems; reactions are grouped by the subsystem or pathway that their identifiers have in BiGG, VMH, KEGG or MetaCyc, so a group may be only a fragment of its pathway.

1. Acetyl-CoA synthetase (ACS), EC 6.2.1.1
   Acetate + ATP + Coenzyme A → Acetyl-CoA + AMP + Diphosphate  (cytosol)
   Genes: WP_089792040.1

2. Aldose reductase (acetol) (ALR3)
   Acetol + H+ + Nicotinamide adenine dinucleotide phosphate - reduced → (S)-Propane-1,2-diol + Nicotinamide adenine dinucleotide phosphate  (cytosol)

3. (S)-Malate:(acceptor) oxidoreductase (DMALRED), EC 1.1.5.4
   Flavin adenine dinucleotide oxidized + L-Malate → Flavin adenine dinucleotide reduced + Oxaloacetate  (cytosol)
   Genes: WP_089795900.1

Genes: WP_089792040.1, WP_089795900.1